One subsystem of AGORA2 Achromobacter xylosoxidans ERR2221244, a genome-scale metabolic model of Achromobacter xylosoxidans ERR2221244, version 2.01: 10 reactions and 2 genes.

reaction | equation | compartment | EC | gene rule | PMID
Cobinamide adenyltransferase | ATP + Cobinamide + H+ <-> Adenosyl cobinamide + triphosphate(5-) | cytosol | 2.5.1.17 | - | -
Adenosyl cobinamide kinase | Adenosyl cobinamide + ATP -> Adenosyl cobinamide phosphate + ADP + H+ | cytosol | 2.7.1.156 | - | -
Adenosyl cobinamide phosphate guanyltransferase | Adenosyl cobinamide phosphate + GTP + H+ -> Adenosine-GDP-cobinamide + Diphosphate | cytosol | 2.7.1.156 | - | -
Adenosylcobalamin 5-phosphate synthase | Adenosine-GDP-cobinamide + N1-(alpha-D-ribosyl)-5,6-dimethylbenzimidazole -> Adenosylcobalamin + GMP + H+ | cytosol | 3.1.3.73 | - | -
Oxygen Independent coproporphyrinogen-III oxidase | 2 S-Adenosyl-L-methionine + Coproporphyrinogen III -> 2 CO2 + 2 5-Deoxyadenosine + 2 L-methionine + Protoporphyrinogen IX | cytosol | 1.3.99.22 | ERR2221244.contigs.RAST.CDS.2026 | -
alpha-ribazole 5-phosphate phosphatase | N1-(5-Phospho-alpha-D-ribosyl)-5,6-dimethylbenzimidazole + H2O -> phosphate + N1-(alpha-D-ribosyl)-5,6-dimethylbenzimidazole | cytosol | 3.1.3.- | - | -
S adenosyl L methionine uroporphyrinogen III C methyltransferase | S-Adenosyl-L-methionine + Uroporphyrinogen III <-> S-Adenosyl-L-homocysteine + H+ + Precorrin 1 | cytosol | - | ERR2221244.contigs.RAST.CDS.114 | -
S adenosyl L methionine precorrin 1 C methyltransferase | S-Adenosyl-L-methionine + Precorrin 1 <-> S-Adenosyl-L-homocysteine + dihydrosirohydrochlorin | cytosol | - | ERR2221244.contigs.RAST.CDS.114 | -
sirohydrochlorin dehydrogenase (NAD) | dihydrosirohydrochlorin + NAD+ -> H+ + NADH + sirohydrochlorin | cytosol | 1.3.1.76, 2.1.1.107 | - | -
sirohydrochlorin ferrochelatase | Fe2+ + sirohydrochlorin -> 3 H+ + Siroheme | cytosol | 2.1.1.107, 1.3.1.76, 4.99.1.4 | ERR2221244.contigs.RAST.CDS.114 | -

Genes: ERR2221244.contigs.RAST.CDS.2026, ERR2221244.contigs.RAST.CDS.114

Subsystem: Vitamin B12 metabolism